Pentose phosphate pathway in Pseudomonas deceptionensis

Class: Carbohydrate degradation. Proteins placed by automatic annotation (unreviewed entries).

Sub-pathway: D-ribose 5-phosphate from D-ribulose 5-phosphate (non-oxidative stage)
Step 1 of 1: ribose-5-phosphate isomerase (EC 5.3.1.6). Genes: rpiA (SAMN04489800_1055, A0A0J6GAU8)
  aldehydo-D-ribose 5-phosphate = D-ribulose 5-phosphate [RHEA:14657]

Sub-pathway: D-glyceraldehyde 3-phosphate and beta-D-fructose 6-phosphate from D-ribose 5-phosphate and D-xylulose 5-phosphate (non-oxidative stage)
Step 2 of 3: transaldolase (EC 2.2.1.2). Genes: tal (SAMN04489800_2637, A0A0J6GF18)
  D-sedoheptulose 7-phosphate + D-glyceraldehyde 3-phosphate = D-erythrose 4-phosphate + beta-D-fructose 6-phosphate [RHEA:17053]

Sub-pathway: D-ribulose 5-phosphate from D-glucose 6-phosphate (oxidative stage)
Step 1 of 3: glucose-6-phosphate dehydrogenase (NADP(+)) (EC 1.1.1.49); glucose-6-phosphate dehydrogenase [NAD(P)(+)] (EC 1.1.1.363). Genes: zwf (SAMN04489800_4439, A0A0F6P9G8), zwf (SAMN04489800_4144, A0A0J6GD39)
  D-glucose 6-phosphate + NADP(+) = 6-phospho-D-glucono-1,5-lactone + NADPH + H(+) [RHEA:15841]
Step 2 of 3: 6-phosphogluconolactonase (EC 3.1.1.31). Genes: pgl (A0A0F6P9C1), pgl (SAMN04489800_4438, A0A0J6J8D6)
  6-phospho-D-glucono-1,5-lactone + H2O = 6-phospho-D-gluconate + H(+) [RHEA:12556]

Not placed at a step:
Other members. Genes: SAMN04489800_4145 (A0A0J6GDY9)
